EMBL GEMs Zunongwangia profunda SM A87 SMA 87: Aromatic Compound degradation
Organism: Zunongwangia profunda SM A87 SMA 87
5 reactions and 3 genes.
The model file names no subsystems; reactions are grouped by the subsystem or pathway that their identifiers have in BiGG, VMH, KEGG or MetaCyc, so a group may be only a fragment of its pathway.

1. Benzoylsuccinyl-CoA thiolase (BSCT)
   CoA + 4 H+ + O-Succinylbenzoyl-CoA ⇌ Succinyl-CoA + Benzoyl-CoA  (cytosol)

2. Succinyl:benzoate CoA transferase (SUCBZT1)
   4 H+ + Succinyl-CoA + Benzoate ⇌ Succinate + Benzoyl-CoA  (cytosol)

3. Succinyl:4-hydroxybenzoate CoA transferase (SUCBZT2)
   4-Hydroxybenzoate + Succinyl-CoA ⇌ Succinate + 4 hydroxybenoyl CoA  (cytosol)

4. 4-hydroxybenzoylCoA reducatse (4HBZR)
   6 H+ + 4 hydroxybenoyl CoA + Ferredoxin (reduced form 4:2) → H2O + Benzoyl-CoA + Ferredoxin (oxidized form 4:2)  (cytosol)
   Genes: WP_013072390.1 and WP_013072404.1 and WP_013072405.1

5. P-cresol methylhydroxylase / 4-hydroxybenzyl alcohol dehydrogenase(membrane bound, enzyme) (PCMEH3pp)
   Menaquinone 8 [cytosol] + 4-Hydroxy-benzyl alcohol [periplasm] → Menaquinol 8 [cytosol] + 4-Hydroxybenzaldehyde [periplasm]